Organism: Smithornis capensis. Proteins placed by automatic annotation (unreviewed entries).

Member: deoxyhypusine monooxygenase (EC 1.14.99.29). Genes: Dohh (SMICAP_R05559, A0A7K8R2E0)
  [eIF5A protein]-deoxyhypusine + AH2 + O2 = [eIF5A protein]-hypusine + A + H2O [RHEA:14101]

Pathway: eIF5A hypusination (protein modification) in Smithornis capensis.
